Organism: Digitaria exilis
Source: MapMan bin assignment (PLAZA 5.0)

Genes assigned to this bin (2):
- Dexi6B01G0002630
- Dexi6A01G0002720

MapMan bin: Coenzyme metabolism > phylloquinone biosynthesis > 2-succinylbenzoate:CoA ligase (MenE)
Identifier: 7.14.4
Parent bin: Coenzyme metabolism > phylloquinone biosynthesis
